DNA Double Strand Break Response

Organism: Plasmodium falciparum
Source: Reactome R-PFA-5693606; GO: double-strand break repair (GO:0006302)

Inferred computationally, by protein orthology, from the curated human pathway; names of forms and residue numbers follow that pathway's proteins.

PMID: 20965415

Part of: DNA Double-Strand Break Repair
Child pathways:
- Sensing of DNA Double Strand Breaks (followed by: Recruitment and ATM-mediated phosphorylation of repair and signaling proteins at DNA double strand breaks)
- Recruitment and ATM-mediated phosphorylation of repair and signaling proteins at DNA double strand breaks

Members (sub-pathways included) (3): PF3D7_0107800, PF3D7_1423600, PFF0285c